# RNA processing > pre-mRNA splicing > U12-type-intron-specific minor spliceosome

Organism: Miscanthus sinensis
Source: MapMan bin assignment (PLAZA 5.0)

RNA processing > pre-mRNA splicing > U12-type-intron-specific minor spliceosome > U11 small nuclear ribonucleoprotein particle (snRNP) (5):
Misin05G014800, Misin02G012000, Misin01G028000, MisinT410400, Misin06G004400

RNA processing > pre-mRNA splicing > U12-type-intron-specific minor spliceosome > U11/U12 small nuclear ribonucleoprotein particle (snRNP) (8):
- Misin12G262700
- Misin05G113500
- Misin04G270100
- Misin11G260100
- Misin06G091400
- Misin01G367400
- Misin02G358900
- Misin03G259200

RNA processing > pre-mRNA splicing > U12-type-intron-specific minor spliceosome > splicing factor (RGH3) (2):
- MisinT414900
- Misin08G166200

RNA processing > pre-mRNA splicing > U12-type-intron-specific minor spliceosome > splicing factor (RBM48) (2):
- Misin07G005400
- Misin08G001900

Identifier: 16.2.4
Parent bin: RNA processing > pre-mRNA splicing
Child terms with annotated genes: RNA processing > pre-mRNA splicing > U12-type-intron-specific minor spliceosome > U11 small nuclear ribonucleoprotein particle (snRNP) (5); RNA processing > pre-mRNA splicing > U12-type-intron-specific minor spliceosome > U11/U12 small nuclear ribonucleoprotein particle (snRNP) (8); RNA processing > pre-mRNA splicing > U12-type-intron-specific minor spliceosome > splicing factor (RGH3) (2); RNA processing > pre-mRNA splicing > U12-type-intron-specific minor spliceosome > splicing factor (RBM48) (2)
